Organism: Acholeplasma oculi. Proteins placed by automatic annotation (unreviewed entries).

Sub-pathway: AMP from IMP
Step 1 of 2: adenylosuccinate synthase (EC 6.3.4.4). Genes: purA (Aocu_14300, A0A061ACD9)
  IMP + L-aspartate + GTP = N(6)-(1,2-dicarboxyethyl)-AMP + GDP + phosphate + 2 H(+) [RHEA:15753]
Step 2 of 2: adenylosuccinate lyase (EC 4.3.2.2). Genes: purB (Aocu_06130, A0A061AGL2)
  (2S)-2-[5-amino-1-(5-phospho-beta-D-ribosyl)imidazole-4-carboxamido]succinate = 5-amino-1-(5-phospho-beta-D-ribosyl)imidazole-4-carboxamide + fumarate [RHEA:23920]
  N(6)-(1,2-dicarboxyethyl)-AMP = fumarate + AMP [RHEA:16853]

Pathway: AMP biosynthesis via de novo pathway (purine metabolism) in Acholeplasma oculi.
